Galactose metabolism in Rhodosalinus halophilus

Class: Carbohydrate metabolism. Proteins placed by automatic annotation (unreviewed entries).

Member: UDP-glucose 4-epimerase (EC 5.1.3.2). Genes: galE (DRV85_18305, A0A365U3T6)
  UDP-alpha-D-glucose = UDP-alpha-D-galactose [RHEA:22168]
